# Streptomycin biosynthesis - Sphingomonas daechungensis
KEGG pathway sdh00521
Organism: Sphingomonas daechungensis (Prokaryotes > Bacteria > Alphaproteobacteria > Sphingomonas)
The steps and any description are KEGG's general ones. This genome's genes are matched to them by orthology.
Only part of this genome's gene assignments is listed here.
Class: Metabolism > Biosynthesis of other secondary metabolites

Streptomycin is an aminocyclitol-aminoglycoside antibiotic produced by Streptomyces griseus. Streptomycin consists of aminocyclitol (streptidine), 6-deoxyhexose (streptose), and N-methyl-L-glucosamine moieties, which are formed by independent biosynthetic pathways. All of the moieties are derived from D-glucose. The streptidine moiety is synthesized via myo-inositol, which is then oxidized at C-1 and transaminated to give scyllo-inosamine. After phosphorylation, the compound is transamidinated by arginine. The same procedure is repeated at the C-3 position. The streptose moiety is made from D-glucose via a dTDP-glucose pathway. The exact biosynthetic route for the N-methyl-L-glucosamine moiety is unknown, though the biosynthetic gene cluster have been proposed.

dTDP-L-Rha biosynthesis, Glc-1P => dTDP-L-Rha (module M00793, partly present)
1) D-Glucose 1-phosphate => dTDP-glucose. dTTP + D-Glucose 1-phosphate <=> Diphosphate + dTDP-glucose (R02328, EC 2.7.7.24). Catalysed by glucose-1-phosphate thymidylyltransferase: rfbA (H9L15_11935).
2) dTDP-glucose => dTDP-4-oxo-6-deoxy-D-glucose. Reaction R06513.
3) dTDP-4-oxo-6-deoxy-D-glucose <=> dTDP-4-dehydro-beta-L-rhamnose (R06514, EC 5.1.3.13). Catalysed by dTDP-4-dehydrorhamnose 3,5-epimerase: rfbC (H9L15_11950).
4) dTDP-4-dehydro-beta-L-rhamnose => dTDP-L-rhamnose. dTDP-L-rhamnose + NADP+ <=> dTDP-4-dehydro-beta-L-rhamnose + NADPH + H+ (R02777, EC 1.1.1.133). Catalysed by dTDP-4-dehydrorhamnose reductase: rfbD (H9L15_11940).

Further reactions
  D-Glucose => D-Glucose 6-phosphate. ATP + D-Glucose <=> ADP + D-Glucose 6-phosphate (R00299, EC 2.7.1.2). Catalysed by glucokinase: H9L15_02695, glk (H9L15_10760).
